Pathway: Porphyrin metabolism - Legionella sainthelensi
KEGG pathway lsh00860
Organism: Legionella sainthelensi (Prokaryotes > Bacteria > other Gammaproteobacteria > Legionella)
Genes are placed on KEGG's reference pathway by orthology. The organism may not use every step.
Class: Metabolism > Metabolism of cofactors and vitamins

Porphyrins are a group of chemical compounds with the backbone ring structure consisting of four linked pyrrole units. Metal complexes of porphyrins, as well as those of corrinoids with the one-carbon shorter ring structure, play important biological roles. They include iron-containing heme, magnesium-containing chlorophyll, nickel-containing coenzyme F430 and cobalt-containing cobamide (such as vitamin B12 coenzyme) as shown in this map.

## Heme biosynthesis, plants and bacteria, glutamate => heme (module M00121, complete in this genome)
(1) L-Glutamate => L-Glutamyl-tRNA(Glu). tRNA(Glu) + L-Glutamate + ATP <=> L-Glutamyl-tRNA(Glu) + Diphosphate + AMP (R05578, EC 6.1.1.17). Catalysed by glutamyl-tRNA synthetase: CAB17_10345.
(2) L-Glutamyl-tRNA(Glu) => (S)-4-Amino-5-oxopentanoate. L-Glutamyl-tRNA(Glu) + NADPH + H+ <=> (S)-4-Amino-5-oxopentanoate + tRNA(Glu) + NADP+ (R04109, EC 1.2.1.70). Catalysed by glutamyl-tRNA reductase: CAB17_07010.
(3) (S)-4-Amino-5-oxopentanoate => 5-Aminolevulinate. 5-Aminolevulinate <=> (S)-4-Amino-5-oxopentanoate (R02272, EC 5.4.3.8). Catalysed by glutamate-1-semialdehyde 2,1-aminomutase: hemL (CAB17_14365).
(4) 5-Aminolevulinate => Porphobilinogen. 2 5-Aminolevulinate <=> Porphobilinogen + 2 H2O (R00036, EC 4.2.1.24). Catalysed by porphobilinogen synthase: hemB (CAB17_09725).
(5) Porphobilinogen => Hydroxymethylbilane. 4 Porphobilinogen + H2O <=> Hydroxymethylbilane + 4 Ammonia (R00084, EC 2.5.1.61). Catalysed by hydroxymethylbilane synthase: CAB17_05710.
(6) Hydroxymethylbilane => Uroporphyrinogen III. Hydroxymethylbilane <=> Uroporphyrinogen III + H2O (R03165, EC 4.2.1.75). Catalysed by uroporphyrinogen-III synthase: CAB17_05705.
(7) Uroporphyrinogen III => Coproporphyrinogen III. Uroporphyrinogen III <=> Coproporphyrinogen III + 4 CO2 (R03197, EC 4.1.1.37). Catalysed by uroporphyrinogen decarboxylase: CAB17_17850.
(8) Coproporphyrinogen III => Protoporphyrinogen IX. Coproporphyrinogen III + Oxygen <=> Protoporphyrinogen IX + 2 CO2 + 2 H2O (R03220, EC 1.3.3.3). Catalysed by coproporphyrinogen III oxidase: CAB17_10855.
(9) Protoporphyrinogen IX => Protoporphyrin. Protoporphyrinogen IX + 3 Acceptor <=> Protoporphyrin + 3 Reduced acceptor (R12605, EC 1.3.99.-). Catalysed by protoporphyrinogen IX oxidase: hemJ (CAB17_14375).
(10) Protoporphyrin => Heme. Protoporphyrin + Fe2+ <=> Heme + 2 H+ (R00310, EC 4.98.1.1). Catalysed by protoporphyrin/coproporphyrin ferrochelatase: CAB17_00775.

## Further reactions
- Uroporphyrinogen III => Precorrin 2. 2 S-Adenosyl-L-methionine + Uroporphyrinogen III <=> 2 S-Adenosyl-L-homocysteine + Precorrin 2 (R03194, EC 2.1.1.107). Catalysed by uroporphyrin-III C-methyltransferase: CAB17_05700.
- Coproporphyrin III => Fe-coproporphyrin III. Fe-coproporphyrin III + 2 H+ <=> Coproporphyrin III + Fe2+ (R11329, EC 4.99.1.9). Catalysed by protoporphyrin/coproporphyrin ferrochelatase: CAB17_00775.
- Uroporphyrinogen I => Coproporphyrinogen I. Uroporphyrinogen I <=> Coproporphyrinogen I + 4 CO2 (R04972, EC 4.1.1.37). Catalysed by uroporphyrinogen decarboxylase: CAB17_17850.
- Fe2+ => Fe3+. Oxygen + 4 Fe2+ + 4 H+ <=> 4 Fe3+ + 2 H2O (R00078, EC 1.16.3.1). Catalysed by bacterioferritin: CAB17_09260.
- Heme => Heme O. Heme + H2O + trans,trans-Farnesyl diphosphate <=> Heme O + Diphosphate (R07411, EC 2.5.1.141). Catalysed by heme o synthase: CAB17_00845.
- Heme O => Heme A. Heme O + H2O + 2 Acceptor <=> Heme A + 2 Reduced acceptor (R07412, EC 1.17.99.9). Catalysed by heme a synthase: CAB17_00850.

## Modules complete in this genome
- Heme biosynthesis, plants and bacteria, glutamate => heme (M00121)
